Protoheme biosynthesis in Salmo trutta

Class: Porphyrin-containing compound metabolism. Proteins placed by automatic annotation (unreviewed entries).

Sub-pathway: protoheme from protoporphyrin-IX
Step 1 of 1: protoporphyrin ferrochelatase (EC 4.98.1.1). Genes: FECH (A0A673YJ40)
  heme b + 2 H(+) = protoporphyrin IX + Fe(2+) [RHEA:22584]
